Pathway: Phenylalanine metabolism - Caballeronia insecticola
KEGG pathway buo00360
Organism: Caballeronia insecticola (Prokaryotes > Bacteria > Betaproteobacteria > Caballeronia)
Projected from a reference pathway through KEGG orthologs, so not all of it need apply to this organism.
Class: Metabolism > Amino acid metabolism

Phenylacetate degradation, phenylaxetate => acetyl-CoA/succinyl-CoA (module M00878, partly present)
1. Phenylacetic acid => Phenylacetyl-CoA. ATP + Phenylacetic acid + CoA <=> AMP + Diphosphate + Phenylacetyl-CoA (R02539, EC 6.2.1.30). Catalysed by phenylacetate-CoA ligase: paaK (BRPE64_ACDS14770), BRPE64_ACDS24370, BRPE64_DCDS08690.
2. Phenylacetyl-CoA => 2-(1,2-Epoxy-1,2-dihydrophenyl)acetyl-CoA. Phenylacetyl-CoA + Oxygen + NADPH + H+ <=> 2-(1,2-Epoxy-1,2-dihydrophenyl)acetyl-CoA + H2O + NADP+ (R09838, EC 1.14.13.149). Catalysed by ring-1,2-phenylacetyl-CoA epoxidase subunit PaaA: BRPE64_ACDS14840, BRPE64_ACDS26070; ring-1,2-phenylacetyl-CoA epoxidase subunit PaaB: BRPE64_ACDS14830, BRPE64_ACDS26080; ring-1,2-phenylacetyl-CoA epoxidase subunit PaaC: BRPE64_ACDS14820, BRPE64_ACDS26090; ring-1,2-phenylacetyl-CoA epoxidase subunit PaaD: BRPE64_ACDS14810, BRPE64_ACDS26100; ring-1,2-phenylacetyl-CoA epoxidase subunit PaaE: BRPE64_ACDS14800, BRPE64_ACDS26110.
3. 2-(1,2-Epoxy-1,2-dihydrophenyl)acetyl-CoA <=> 2-Oxepin-2(3H)-ylideneacetyl-CoA (R09837, EC 5.3.3.18). Catalysed by 2-(1,2-epoxy-1,2-dihydrophenyl)acetyl-CoA isomerase: BRPE64_ACDS24350.
4. 2-Oxepin-2(3H)-ylideneacetyl-CoA => 3-Oxo-5,6-dehydrosuberyl-CoA semialdehyde. Reaction R09836. No gene is listed for this step.
5. 3-Oxo-5,6-dehydrosuberyl-CoA semialdehyde => 3-Oxo-5,6-dehydrosuberyl-CoA. Reaction R09820. No gene is listed for this step.
6. 3-Oxo-5,6-dehydrosuberyl-CoA => 5-Carboxy-2-pentenoyl-CoA. 3-Oxo-5,6-dehydrosuberyl-CoA + CoA <=> 5-Carboxy-2-pentenoyl-CoA + Acetyl-CoA (R09839, EC 2.3.1.223). Catalysed by 2-(1,2-epoxy-1,2-dihydrophenyl)acetyl-CoA isomerase: BRPE64_ACDS24350.
7. 5-Carboxy-2-pentenoyl-CoA => (3S)-3-Hydroxyadipyl-CoA. 5-Carboxy-2-pentenoyl-CoA + H2O <=> (3S)-3-Hydroxyadipyl-CoA (R06942, EC 4.2.1.17). Catalysed by enoyl-CoA hydratase: paaF (BRPE64_ACDS24330).
8. (3S)-3-Hydroxyadipyl-CoA => 3-Oxoadipyl-CoA. (3S)-3-Hydroxyadipyl-CoA + NAD+ <=> 3-Oxoadipyl-CoA + NADH + H+ (R06941, EC 1.1.1.157). Catalysed by 3-hydroxybutyryl-CoA dehydrogenase: BRPE64_ACDS14780, BRPE64_ACDS17270, paaH (BRPE64_BCDS02920).
9. 3-Oxoadipyl-CoA => Succinyl-CoA. Reaction R00829. No gene is listed for this step.

Further reactions
trans-Cinnamate => cis-3-(3-Carboxyethenyl)-3,5-cyclohexadiene-1,2-diol. trans-Cinnamate + Oxygen + NADH + H+ <=> cis-3-(3-Carboxyethenyl)-3,5-cyclohexadiene-1,2-diol + NAD+ (R06783, EC 1.14.12.19). Catalysed by 3-phenylpropionate/trans-cinnamate dioxygenase ferredoxin reductase component: BRPE64_CCDS00950, hcaD (BRPE64_DCDS05850), BRPE64_ECDS01430, BRPE64_ECDS02340; 3-phenylpropionate/trans-cinnamate dioxygenase ferredoxin component: BRPE64_CCDS01070, BRPE64_DCDS05220, BRPE64_DCDS05840.
trans-3-Hydroxycinnamate => trans-2,3-Dihydroxycinnamate. trans-3-Hydroxycinnamate + Oxygen + NADH + H+ <=> trans-2,3-Dihydroxycinnamate + H2O + NAD+ (R06787, EC 1.14.13.127). Catalysed by 3-(3-hydroxy-phenyl)propionate hydroxylase: BRPE64_BCDS09430.
3-(3-Hydroxyphenyl)propanoic acid => 3-(2,3-Dihydroxyphenyl)propanoate. 3-(3-Hydroxyphenyl)propanoic acid + Oxygen + NADH + H+ <=> 3-(2,3-Dihydroxyphenyl)propanoate + H2O + NAD+ (R06786, EC 1.14.13.127). Catalysed by 3-(3-hydroxy-phenyl)propionate hydroxylase: BRPE64_BCDS09430.
Phenylpropanoate => cis-3-(Carboxy-ethyl)-3,5-cyclo-hexadiene-1,2-diol. Phenylpropanoate + Oxygen + NADH + H+ <=> cis-3-(Carboxy-ethyl)-3,5-cyclo-hexadiene-1,2-diol + NAD+ (R06782, EC 1.14.12.19). Catalysed by 3-phenylpropionate/trans-cinnamate dioxygenase ferredoxin reductase component: BRPE64_CCDS00950, hcaD, BRPE64_ECDS01430, BRPE64_ECDS02340; 3-phenylpropionate/trans-cinnamate dioxygenase ferredoxin component: BRPE64_CCDS01070, BRPE64_DCDS05220, BRPE64_DCDS05840.
Phenylacetyl-CoA => Phenylacetic acid. Phenylacetyl-CoA + H2O <=> Phenylacetic acid + CoA (R09840, EC 3.1.2.-). Catalysed by acyl-CoA thioesterase: paaI (BRPE64_ACDS24360).
Phenyllactate <=> Phenylpyruvate. Phenyllactate + NAD+ <=> Phenylpyruvate + NADH + H+ (R01370, EC 1.1.1.237). Catalysed by hydroxycarboxylate dehydrogenase B: ybiC (BRPE64_BCDS06860).
Phenylpyruvate <=> L-Phenylalanine. L-Phenylalanine + 2-Oxoglutarate <=> Phenylpyruvate + L-Glutamate (R00694, EC 2.6.1.57, 2.6.1.9). Catalysed by histidinol-phosphate aminotransferase: BRPE64_ACDS02390, BRPE64_ACDS25060; aromatic-amino-acid transaminase: BRPE64_ACDS10320, tyrB (BRPE64_DCDS01490).
D-Phenylalanine => Phenylpyruvate. D-Phenylalanine + H2O + Quinone <=> Phenylpyruvate + Ammonia + Hydroquinone (R01374, EC 1.4.5.1). Catalysed by D-amino-acid dehydrogenase: BRPE64_ACDS20470.
Phenylpyruvate => 2-Hydroxyphenylacetate. Phenylpyruvate + Oxygen <=> 2-Hydroxyphenylacetate + CO2 (R01372, EC 1.13.11.27). Catalysed by 4-hydroxyphenylpyruvate dioxygenase: BRPE64_ACDS26160, BRPE64_BCDS08050.
Phenylacetaldehyde <=> Phenylacetic acid. Phenylacetaldehyde + NAD+ + H2O <=> Phenylacetic acid + NADH + H+ (R02536, EC 1.2.1.39). Catalysed by phenylacetaldehyde dehydrogenase: BRPE64_BCDS07530.
D-Phenylalanine <=> Phenylpyruvate. D-Phenylalanine + 2-Oxoglutarate <=> Phenylpyruvate + D-Glutamate (R01582, EC 2.6.1.21). Catalysed by D-alanine transaminase: BRPE64_ACDS01720.
2-Phenylacetamide => Phenylacetic acid. 2-Phenylacetamide + H2O <=> Phenylacetic acid + Ammonia (R02540, EC 3.5.1.4). Catalysed by amidase: BRPE64_CCDS07440, BRPE64_DCDS03760, BRPE64_ECDS01550.
L-Phenylalanine => 2-Phenylacetamide. L-Phenylalanine + Oxygen <=> 2-Phenylacetamide + CO2 (R00698, EC 1.11.1.21). Catalysed by catalase-peroxidase: katG (BRPE64_DCDS01200).
Phenyllactate <=> Phenylpyruvate. Phenyllactate + NADP+ <=> Phenylpyruvate + NADPH + H+ (R01371, EC 1.1.1.237). Catalysed by hydroxycarboxylate dehydrogenase B: ybiC.
